L-lysine degradation via saccharopine pathway in Paenimyroides ummariense

Class: Amino-acid degradation. Proteins placed by automatic annotation (unreviewed entries).

Sub-pathway: glutaryl-CoA from L-lysine
Step 6 of 6: dihydrolipoyllysine-residue succinyltransferase (EC 2.3.1.61). Genes: SAMN05421741_11135 (A0A1I5BZP6)
  N(6)-[(R)-dihydrolipoyl]-L-lysyl-[protein] + succinyl-CoA = N(6)-[(R)-S(8)-succinyldihydrolipoyl]-L-lysyl-[protein] + CoA [RHEA:15213]
